EMBL GEMs Slackia heliotrinireducens DSM 20476: Threonine and Lysine Metabolism
Organism: Slackia heliotrinireducens DSM 20476
13 reactions and 12 genes.
The model file names no subsystems; reactions are grouped by the subsystem or pathway that their identifiers have in BiGG, VMH, KEGG or MetaCyc, so a group may be only a fragment of its pathway.

reaction | equation | compartment | EC | gene rule | PMID
ASPK: Aspartate kinase | L-Aspartate + ATP ⇌ 4-Phospho-L-aspartate + ADP | cytosol | 2.7.2.4 | WP_012798727.1 | -
ASAD: Aspartate-semialdehyde dehydrogenase | L-Aspartate 4-semialdehyde + Nicotinamide adenine dinucleotide phosphate + Phosphate ⇌ 4-Phospho-L-aspartate + H+ + Nicotinamide adenine dinucleotide phosphate - reduced | cytosol | 1.2.1.11 | WP_012798726.1 | -
ATHRDHr: L-allo-threonine dehydrogenase | L-Allo-threonine + Nicotinamide adenine dinucleotide phosphate ⇌ L-2-Amino-3-oxobutanoate + H+ + Nicotinamide adenine dinucleotide phosphate - reduced | cytosol | 1.1.1.381 | - | -
HSDy: Homoserine dehydrogenase (NADPH) | L-Homoserine + Nicotinamide adenine dinucleotide phosphate ⇌ L-Aspartate 4-semialdehyde + H+ + Nicotinamide adenine dinucleotide phosphate - reduced | cytosol | 1.1.1.3 | WP_012799733.1 | -
DHDPS: Dihydrodipicolinate synthase | L-Aspartate 4-semialdehyde + Pyruvate → 2,3-Dihydrodipicolinate + H+ + 2 H2O | cytosol | - | WP_012799902.1 | -
DHDPRy: Dihydrodipicolinate reductase (NADPH) | 2,3-Dihydrodipicolinate + H+ + Nicotinamide adenine dinucleotide phosphate - reduced → Nicotinamide adenine dinucleotide phosphate + 2,3,4,5-Tetrahydrodipicolinate | cytosol | 1.3.1.26 | WP_012799901.1 | -
THDPS: Tetrahydrodipicolinate succinylase | H2O + Succinyl-CoA + 2,3,4,5-Tetrahydrodipicolinate → Coenzyme A + N-Succinyl-2-L-amino-6-oxoheptanedioate | cytosol | 2.3.1.117 | WP_012799900.1 | -
SDPTA: Succinyldiaminopimelate transaminase | 2-Oxoglutarate + N-Succinyl-LL-2,6-diaminoheptanedioate ⇌ L-Glutamate + N-Succinyl-2-L-amino-6-oxoheptanedioate | cytosol | 2.6.1.17 | WP_012799313.1 | -
HSK: Homoserine kinase | ATP + L-Homoserine → ADP + H+ + O-Phospho-L-homoserine | cytosol | 2.7.1.39 | WP_012798729.1 | -
THRS: Threonine synthase | H2O + O-Phospho-L-homoserine → Phosphate + L-Threonine | cytosol | 4.2.3.1 | WP_012798728.1 | -
SDPDS: Succinyl-diaminopimelate desuccinylase | H2O + N-Succinyl-LL-2,6-diaminoheptanedioate → LL-2,6-Diaminoheptanedioate + Succinate | cytosol | 3.5.1.18 | WP_012797402.1 | -
DAPE: Diaminopimelate epimerase | LL-2,6-Diaminoheptanedioate ⇌ Meso-2,6-Diaminoheptanedioate | cytosol | 5.1.1.7 | - | -
DAPDC: Diaminopimelate decarboxylase | Meso-2,6-Diaminoheptanedioate + H+ → CO2 + L-Lysine | cytosol | 4.1.1.20 | WP_012799903.1 or WP_050749564.1 | -

Genes: WP_012798726.1, WP_012798727.1, WP_012799903.1, WP_050749564.1, WP_012799901.1, WP_012799902.1, WP_012799733.1, WP_012798729.1, WP_012797402.1, WP_012799313.1, WP_012799900.1, WP_012798728.1